Organism: Populus trichocarpa
Source: MapMan bin assignment (PLAZA 5.0)

Genes assigned to this bin (3):
- LOC7481472 (internal alternative NAD(P)H-ubiquinone oxidoreductase A2, mitochondrial)
- LOC18097462 (internal alternative NAD(P)H-ubiquinone oxidoreductase A1, mitochondrial)
- LOC18102975 (internal alternative NAD(P)H-ubiquinone oxidoreductase A1, mitochondrial)

MapMan bin: Cellular respiration > oxidative phosphorylation > alternative NAD(P)H dehydrogenase activities > type-II NAD(P)H dehydrogenase activities > NAD(P)H dehydrogenase (NDA)
Identifier: 2.4.2.1.1
Parent bin: Cellular respiration > oxidative phosphorylation > alternative NAD(P)H dehydrogenase activities > type-II NAD(P)H dehydrogenase activities
